Taurine and hypotaurine metabolism - Fusarium vanettenii
KEGG pathway nhe00430
Organism: Fusarium vanettenii (Eukaryotes > Fungi > Ascomycetes > Sordariomycetes)
The steps and any description are KEGG's general ones. This genome's genes are matched to them by orthology.
Class: Metabolism > Metabolism of other amino acids

## Reactions
* Acetyl phosphate <=> Acetate. ATP + Acetate <=> ADP + Acetyl phosphate (R00315, EC 2.7.2.1). Catalysed by acetate kinase: NECHADRAFT_98664.
* L-Cysteine => 3-Sulfino-L-alanine. L-Cysteine + Oxygen <=> 3-Sulfino-L-alanine (R00893, EC 1.13.11.20). Catalysed by cysteine dioxygenase: NECHADRAFT_33014.
* L-Cysteate => Taurine. L-Cysteate <=> Taurine + CO2 (R01682, EC 4.1.1.15). Catalysed by glutamate decarboxylase: NECHADRAFT_102963, NECHADRAFT_92642, NECHADRAFT_54444.
* L-Glutamate => 2-Oxoglutarate. L-Glutamate + NAD+ + H2O <=> 2-Oxoglutarate + Ammonia + NADH + H+ (R00243, EC 1.4.1.2). Catalysed by glutamate dehydrogenase: NECHADRAFT_62039.
* Taurine => 5-L-Glutamyl-taurine. (5-L-Glutamyl)-peptide + Taurine <=> Peptide + 5-L-Glutamyl-taurine (R01687, EC 2.3.2.2). Catalysed by gamma-glutamyltranspeptidase / glutathione hydrolase: NECHADRAFT_55495, NECHADRAFT_96628, NECHADRAFT_93304, NECHADRAFT_47582.
* 3-Sulfino-L-alanine => Hypotaurine. 3-Sulfino-L-alanine <=> Hypotaurine + CO2 (R02466, EC 4.1.1.15). Catalysed by glutamate decarboxylase: NECHADRAFT_102963, NECHADRAFT_92642, NECHADRAFT_54444.
* Hypotaurine => Taurine. Hypotaurine + NADPH + H+ + Oxygen <=> Taurine + NADP+ + H2O (R12959, EC 1.8.1.-). Catalysed by dimethylaniline monooxygenase (N-oxide forming) / hypotaurine monooxygenase: NECHADRAFT_54967, NECHADRAFT_48674, NECHADRAFT_81109, NECHADRAFT_91608, NECHADRAFT_97118, NECHADRAFT_92490.
